UDP-alpha-D-xylose biosynthesis in Ploceus nigricollis

Class: Nucleotide-sugar biosynthesis. Proteins placed by automatic annotation (unreviewed entries).

Sub-pathway: UDP-alpha-D-xylose from UDP-alpha-D-glucuronate
Step 1 of 1: UDP-glucuronate decarboxylase (EC 4.1.1.35). Genes: Uxs1 (PLONIG_R07923, A0A7L0YAJ9)
  UDP-alpha-D-glucuronate + H(+) = UDP-alpha-D-xylose + CO2 [RHEA:23916]
